L-valine degradation in Pseudomonas baltica

Class: Amino-acid degradation. Proteins placed by automatic annotation (unreviewed entries).

Member: 3-hydroxyisobutyrate dehydrogenase (EC 1.1.1.31). Genes: mmsB (H7993_20405, A0A7X1KVD9)
  3-hydroxy-2-methylpropanoate + NAD(+) = 2-methyl-3-oxopropanoate + NADH + H(+) [RHEA:17681]
